Cholesterol metabolism in Serratia rubidaea NCTC10848
Subsystem of AGORA2 Serratia rubidaea NCTC10848, a genome-scale metabolic model of Serratia rubidaea NCTC10848, version 2.01. It holds 3 reactions and 2 genes.

- Dimethylallyl diphosphate + Isopentenyl diphosphate => Geranyl diphosphate + Diphosphate in the cytosol. Dimethylallyltranstransferase (EC 2.5.1.1), encoded by unknown genes and DQN11_RS18250 and DQN11_RS21315.
- Geranyl diphosphate + Isopentenyl diphosphate => Farnesyl diphosphate + Diphosphate in the cytosol. Geranyltranstransferase (EC 2.5.1.10), encoded by unknown gene and DQN11_RS18250 and DQN11_RS21315 and unknown gene.
- Farnesyl diphosphate + Isopentenyl diphosphate => 2-trans,6-trans,10-trans-geranylgeranyl diphosphate(3-) + Diphosphate in the cytosol. Farnesyltranstransferase (EC 2.5.1.29), encoded by DQN11_RS21315.

Genes: DQN11_RS18250, DQN11_RS21315